D-Glutamine and D-glutamate metabolism in unclassified Clostridiales 2 (metagenomic species pangenome msp_1037)
Subsystem of Gut microbiome atlas model msp_1037, a genome-scale metabolic model of unclassified Clostridiales 2 (metagenomic species pangenome msp_1037). It holds 4 reactions.
The model file names no subsystems; reactions are grouped by the subsystem or pathway that their identifiers have in BiGG, VMH, KEGG or MetaCyc, so a group may be only a fragment of its pathway.

1. L-Glutamate racemase, EC 5.1.1.3
   L-Glutamate <-> D-Glutamate  (cytosol)

2. UDP-N-acetylmuramoyl-L-alanine:D-glutamate ligase(ADP-forming), EC 6.3.2.9
   ATP + D-Glutamate + UDP-N-acetylmuramoyl-L-alanine -> ADP + Phosphate + H+ + UDP-N-acetylmuramoyl-L-alanyl-D-glutamate  (cytosol)

3. D-Glutamine amidohydrolase, EC 3.5.1.2, 3.5.1.35, 3.5.1.38
   H2O + D-Glutamine -> NH3 + D-Glutamate  (cytosol)

4. UDP-N-acetylmuramate:L-alanine ligase (ADP-forming), EC 6.3.2.8
   ATP + L-Alanine + UDP-MurNAc -> ADP + Phosphate + H+ + UDP-N-acetylmuramoyl-L-alanine  (cytosol)